Siroheme biosynthesis in Caldimonas brevitalea

Class: Porphyrin-containing compound metabolism. Proteins placed by automatic annotation (unreviewed entries).

Other members. Genes: AAW51_2027 (A0A0G3BL53), cobA (AAW51_3257, A0A0G3BPN3)
